Organism: Brassica oleracea
Source: MapMan bin assignment (PLAZA 5.0)

Genes assigned to this bin (3):
- BolC5t28825H
- BolC3t16188H
- BolC2t09816H

MapMan bin: Phytohormone action > jasmonic acid > biosynthesis > acyl-CoA thioesterase (ACH)
Identifier: 11.7.1.9
Parent bin: Phytohormone action > jasmonic acid > biosynthesis
